Organism: Roseimicrobium gellanilyticum. Proteins placed by automatic annotation (unreviewed entries).

Sub-pathway: S-methyl-5-thio-alpha-D-ribose 1-phosphate from S-methyl-5'-thioadenosine (phosphorylase route)
Step 1 of 1: S-methyl-5'-thioadenosine phosphorylase (EC 2.4.2.28). Genes: mtnP (DES53_10746, A0A366HFB0)
  S-methyl-5'-thioadenosine + phosphate = 5-(methylsulfanyl)-alpha-D-ribose 1-phosphate + adenine [RHEA:11852]

Sub-pathway: L-methionine from S-methyl-5-thio-alpha-D-ribose 1-phosphate
Step 1 of 6: S-methyl-5-thioribose-1-phosphate isomerase (EC 5.3.1.23). Genes: mtnA (DES53_109123, A0A366HBL0)
  5-(methylsulfanyl)-alpha-D-ribose 1-phosphate = 5-(methylsulfanyl)-D-ribulose 1-phosphate [RHEA:19989]

Pathway: L-methionine biosynthesis via salvage pathway (amino-acid biosynthesis) in Roseimicrobium gellanilyticum.
